Organism: Homo sapiens
Evidence: text mining, prediction, high-throughput screens or automatic expansion of pathway diagrams; not curated as such by hand

Text-mined or predicted regulation:
1. NFE2L2 (Nuclear factor erythroid 2-related factor 2) induces transcription of [this gene product] [ExTRI; PMID 18694732]
2. RELA (Transcription factor p65) induces transcription of [this gene product] [ExTRI; PMID 23144749]
3. Transcription factors without a cited paper, each regulates transcription of [this gene product]: CEBPA, E2F1, ESR1, ETS1, FOXA1, FOXP1, HNF4A, PRDM14, STAT1, TFAP2C [PAZAR, DoRothEA confidence D]; CREB1 [RegNetwork, TRED, DoRothEA confidence D]; CTCF [ENCODE-proximal, PAZAR, DoRothEA confidence D]; NRF1 [ReMap, DoRothEA confidence D]; RAD21 [ENCODE-proximal]

Target: PMP22
Identifier: Q01453
Protein name: Peripheral myelin protein 22